EMBL GEMs Afipia broomeae ATCC 49717: Threonine and Lysine Metabolism
Organism: Afipia broomeae ATCC 49717
13 reactions and 18 genes.
The model file names no subsystems; reactions are grouped by the subsystem or pathway that their identifiers have in BiGG, VMH, KEGG or MetaCyc, so a group may be only a fragment of its pathway.

- L-Aspartate + ATP <-> 4-Phospho-L-aspartate + ADP in the cytosol. Aspartate kinase (EC 2.7.2.4), encoded by WP_006022450.1.
- L-Aspartate 4-semialdehyde + NADP+ + Phosphate <-> 4-Phospho-L-aspartate + H+ + NADPH in the cytosol. Aspartate-semialdehyde dehydrogenase (EC 1.2.1.11), encoded by WP_006023471.1.
- L-Allo-threonine + NADP+ <-> L-2-Amino-3-oxobutanoate + H+ + NADPH in the cytosol. L-allo-threonine dehydrogenase (EC 1.1.1.381), no gene assigned.
- L-Homoserine + NADP+ <-> L-Aspartate 4-semialdehyde + H+ + NADPH in the cytosol. Homoserine dehydrogenase (NADPH) (EC 1.1.1.3), encoded by WP_006020428.1.
- L-Aspartate 4-semialdehyde + Pyruvate -> 2,3-Dihydrodipicolinate + H+ + 2 H2O in the cytosol. Dihydrodipicolinate synthase, encoded by WP_006020892.1 or WP_006021801.1 or WP_006023595.1.
- 2,3-Dihydrodipicolinate + H+ + NADPH -> NADP+ + 2,3,4,5-Tetrahydrodipicolinate in the cytosol. Dihydrodipicolinate reductase (NADPH) (EC 1.3.1.26), encoded by WP_006023346.1.
- H2O + Succinyl-CoA + 2,3,4,5-Tetrahydrodipicolinate -> CoA + N-Succinyl-2-L-amino-6-oxoheptanedioate in the cytosol. Tetrahydrodipicolinate succinylase (EC 2.3.1.117), encoded by WP_006022323.1.
- 2-Oxoglutarate + N-Succinyl-LL-2,6-diaminoheptanedioate <-> L-Glutamate + N-Succinyl-2-L-amino-6-oxoheptanedioate in the cytosol. Succinyldiaminopimelate transaminase (EC 2.6.1.17), encoded by WP_006022983.1 or WP_006023285.1 or WP_083875180.1.
- ATP + L-Homoserine -> ADP + H+ + O-Phospho-L-homoserine in the cytosol. Homoserine kinase (EC 2.7.1.39), encoded by WP_006022819.1.
- H2O + O-Phospho-L-homoserine -> Phosphate + L-Threonine in the cytosol. Threonine synthase (EC 4.2.3.1), encoded by WP_085947412.1.
- H2O + N-Succinyl-LL-2,6-diaminoheptanedioate -> LL-2,6-Diaminoheptanedioate + Succinate in the cytosol. Succinyl-diaminopimelate desuccinylase (EC 3.5.1.18), encoded by WP_006020335.1 or WP_006022324.1 or WP_006023417.1.
- LL-2,6-Diaminoheptanedioate <-> Meso-2,6-Diaminoheptanedioate in the cytosol. Diaminopimelate epimerase (EC 5.1.1.7), encoded by WP_006023491.1.
- Meso-2,6-Diaminoheptanedioate + H+ -> CO2 + L-Lysine in the cytosol. Diaminopimelate decarboxylase (EC 4.1.1.20), encoded by WP_006018806.1.